Coenzyme A biosynthesis in Thiopseudomonas alkaliphila

Class: Cofactor biosynthesis. Proteins placed by automatic annotation (unreviewed entries).

Sub-pathway: CoA from (R)-pantothenate
Step 1 of 5: pantothenate kinase (EC 2.7.1.33). Genes: coaX (AKN88_07515, A0A0K1XF43)
  (R)-pantothenate + ATP = (R)-4'-phosphopantothenate + ADP + H(+) [RHEA:16373]
Step 3 of 5: phosphopantothenoylcysteine decarboxylase (EC 4.1.1.36); phosphopantothenate--cysteine ligase (CTP) (EC 6.3.2.5). Genes: coaBC (AKN88_05200, A0A0K1XE01)
  N-[(R)-4-phosphopantothenoyl]-L-cysteine + H(+) = (R)-4'-phosphopantetheine + CO2 [RHEA:16793]
  (R)-4'-phosphopantothenate + L-cysteine + CTP = N-[(R)-4-phosphopantothenoyl]-L-cysteine + CMP + diphosphate + H(+) [RHEA:19397]
Step 4 of 5: pantetheine-phosphate adenylyltransferase (EC 2.7.7.3). Genes: coaD (AKN88_07155, A0A0K1XEY3)
  (R)-4'-phosphopantetheine + ATP + H(+) = 3'-dephospho-CoA + diphosphate [RHEA:19801]
Step 5 of 5: dephospho-CoA kinase (EC 2.7.1.24). Genes: coaE (AKN88_04475, A0A0K1XDL9)
  3'-dephospho-CoA + ATP = ADP + CoA + H(+) [RHEA:18245]
